One subsystem of EMBL GEMs Nocardia terpenica IFM 0406, a genome-scale metabolic model of Nocardia terpenica IFM 0406: 50 reactions and 36 genes.
The model file names no subsystems; reactions are grouped by the subsystem or pathway that their identifiers have in BiGG, VMH, KEGG or MetaCyc, so a group may be only a fragment of its pathway.

1. 4 aminobutyrate reversible transport in via proton symport
   4-Aminobutanoate [extracellular space] + H+ [extracellular space] <-> 4-Aminobutanoate [cytosol] + H+ [cytosol]
   Genes: WP_067580656.1

2. Acetoacetate transport via proton symport
   Acetoacetate [extracellular space] + H+ [extracellular space] <-> Acetoacetate [cytosol] + H+ [cytosol]

3. Acetaldehyde reversible transport
   Acetaldehyde [extracellular space] <-> Acetaldehyde [cytosol]
   Genes: none (spontaneous)

4. N-acetylneuraminate proton symport
   N-Acetylneuraminate [extracellular space] + H+ [extracellular space] -> N-Acetylneuraminate [cytosol] + H+ [cytosol]
   Genes: WP_067595895.1

5. 2 oxoglutarate reversible transport via symport
   2-Oxoglutarate [extracellular space] + H+ [extracellular space] <-> 2-Oxoglutarate [cytosol] + H+ [cytosol]
   Genes: WP_067595784.1

6. L arganine reversible transport via proton symport
   L-Arginine [extracellular space] + H+ [extracellular space] -> L-Arginine [cytosol] + H+ [cytosol]
   Genes: WP_067576596.1 or WP_067581073.1

7. ARGtiDF
   L-Arginine [extracellular space] <-> L-Arginine [cytosol]
   Genes: WP_067595826.1

8. Aspartate transport via proton symport (2 H)
   L-Aspartate [extracellular space] + 2 H+ [extracellular space] -> L-Aspartate [cytosol] + 2 H+ [cytosol]
   Genes: WP_082871379.1

9. Butyrate transport via proton symport, reversible
   Butyrate (n-C4:0) [extracellular space] + H+ [extracellular space] <-> Butyrate (n-C4:0) [cytosol] + H+ [cytosol]

10. Benzoate transport (diffusion)
   Benzoate [extracellular space] <-> Benzoate [cytosol]
   Genes: none (spontaneous)

11. CAATPS
   ATP [cytosol] + 2 Calcium [cytosol] + H2O [cytosol] -> ADP [cytosol] + Phosphate [cytosol] + 2 Calcium [extracellular space] + H+ [extracellular space]
   Genes: WP_082871330.1

12. CO2 transporter via diffusion
   CO2 [extracellular space] <-> CO2 [cytosol]
   Genes: none (spontaneous)

13. Cytidine transport in via sodium symport
   Cytidine [extracellular space] + Sodium [extracellular space] -> Cytidine [cytosol] + Sodium [cytosol]
   Genes: WP_067578245.1

14. Deoxyadenosine transport in via proton symport
   Deoxyadenosine [extracellular space] + H+ [extracellular space] -> Deoxyadenosine [cytosol] + H+ [cytosol]
   Genes: WP_067588569.1

15. Deoxycytidine transport in via proton symport
   Deoxycytidine [extracellular space] + H+ [extracellular space] -> Deoxycytidine [cytosol] + H+ [cytosol]
   Genes: WP_067578245.1

16. D lactate transport via proton symport
   H+ [extracellular space] + D-Lactate [extracellular space] <-> H+ [cytosol] + D-Lactate [cytosol]
   Genes: WP_067587761.1

17. Deoxyribose transport via ABC system
   ATP [cytosol] + H2O [cytosol] + Deoxyribose [extracellular space] -> ADP [cytosol] + H+ [cytosol] + Phosphate [cytosol] + Deoxyribose [cytosol]

18. L-fucose transport via proton symport
   L-Fucose [extracellular space] + H+ [extracellular space] <-> L-Fucose [cytosol] + H+ [cytosol]

19. Fumarate transport via proton symport (2 H)
   Fumarate [extracellular space] + 2 H+ [extracellular space] -> Fumarate [cytosol] + 2 H+ [cytosol]
   Genes: WP_082871379.1

20. D-glucose transport in via proton symport
   D-Glucose [extracellular space] + H+ [extracellular space] -> D-Glucose [cytosol] + H+ [cytosol]
   Genes: WP_067587668.1

21. Glyceraldehyde facilitated diffusion
   D-Glyceraldehyde [extracellular space] <-> D-Glyceraldehyde [cytosol]
   Genes: WP_082870493.1 or WP_082870913.1

22. Glycolate transport via proton symport, reversible
   Glycolate [extracellular space] + H+ [extracellular space] <-> Glycolate [cytosol] + H+ [cytosol]
   Genes: WP_067587761.1

23. Glycerol transport via channel
   Glycerol [cytosol] <-> Glycerol [extracellular space]
   Genes: WP_082870493.1 or WP_082870913.1

24. Guanosine transport in via proton symport
   Guanosine [extracellular space] + H+ [extracellular space] -> Guanosine [cytosol] + H+ [cytosol]
   Genes: WP_067588569.1

25. Guanine reversible transport via proton symport
   Guanine [extracellular space] + H+ [extracellular space] -> Guanine [cytosol] + H+ [cytosol]
   Genes: WP_067582200.1 or WP_067592326.1

26. H2O transport via diffusion
   H2O [extracellular space] <-> H2O [cytosol]
   Genes: WP_067593076.1 (can also be spontaneous)

27. H2St
   Hydrogen sulfide [extracellular space] <-> Hydrogen sulfide [cytosol]
   Genes: none (spontaneous)

28. Hypoxanthine reversible transport via proton symport
   H+ [extracellular space] + Hypoxanthine [extracellular space] -> H+ [cytosol] + Hypoxanthine [cytosol]
   Genes: WP_067582200.1 or WP_067592326.1

29. Potassium reversible transport  via proton symport
   H+ [extracellular space] + Potassium [extracellular space] -> H+ [cytosol] + Potassium [cytosol]
   Genes: WP_067577247.1 or WP_067579586.1

30. L lactate reversible transport via proton symport
   H+ [extracellular space] + L-Lactate [extracellular space] <-> H+ [cytosol] + L-Lactate [cytosol]
   Genes: WP_067581489.1 or WP_067587761.1

31. L lysine reversible transport via proton symport
   H+ [extracellular space] + L-Lysine [extracellular space] -> H+ [cytosol] + L-Lysine [cytosol]
   Genes: WP_067586470.1

32. LYStiDF
   L-Lysine [extracellular space] <-> L-Lysine [cytosol]
   Genes: WP_067595826.1

33. Malate transport via proton symport (2 H)
   2 H+ [extracellular space] + L-Malate [extracellular space] -> 2 H+ [cytosol] + L-Malate [cytosol]
   Genes: WP_082871379.1

34. Sodium proton antiporter  HNA is 11
   Sodium [cytosol] + H+ [extracellular space] -> H+ [cytosol] + Sodium [extracellular space]
   Genes: WP_067579196.1 or WP_067587322.1 or WP_067587432.1 or WP_067595040.1 or CRH09_RS37550 [WP_067595043_1] or WP_067595046.1 or WP_067595055.1 or WP_067596119.1

35. Ammonia reversible transport
   Ammonium [extracellular space] <-> Ammonium [cytosol]
   Genes: WP_067578625.1 or WP_082871525.1 (can also be spontaneous)

36. NO transport (diffusion)
   Nitric oxide [extracellular space] <-> Nitric oxide [cytosol]

37. O2 transport  diffusion
   O2 [extracellular space] <-> O2 [cytosol]
   Genes: none (spontaneous)

38. Ornithine transport via diffusion
   Ornithine [extracellular space] <-> Ornithine [cytosol]
   Genes: WP_067595826.1

39. L proline reversible transport via proton symport
   H+ [extracellular space] + L-Proline [extracellular space] <-> H+ [cytosol] + L-Proline [cytosol]
   Genes: WP_067578247.1 or WP_067590081.1 or WP_067593712.1 or WP_067595895.1

40. Na+/Proline-L symporter
   Sodium [extracellular space] + L-Proline [extracellular space] -> Sodium [cytosol] + L-Proline [cytosol]
   Genes: WP_067578247.1

41. Pyridoxine transport via diffusion
   Pyridoxine [extracellular space] <-> Pyridoxine [cytosol]

42. Pyruvate transport in via proton symport
   H+ [extracellular space] + Pyruvate [extracellular space] <-> H+ [cytosol] + Pyruvate [cytosol]
   Genes: WP_067581489.1

43. Spermidine transport out via proton antiport
   Spermidine [cytosol] + H+ [extracellular space] -> H+ [cytosol] + Spermidine [extracellular space]
   Genes: WP_067577645.1

44. Succinate transport via proton symport (2 H)
   2 H+ [extracellular space] + Succinate [extracellular space] -> 2 H+ [cytosol] + Succinate [cytosol]
   Genes: WP_082871379.1

45. Succinate transport via proton symport
   H+ [extracellular space] + Succinate [extracellular space] <-> H+ [cytosol] + Succinate [cytosol]
   Genes: WP_067577130.1

46. Thymidine transport in via sodium symport
   Sodium [extracellular space] + Thymidine [extracellular space] -> Sodium [cytosol] + Thymidine [cytosol]
   Genes: WP_067578245.1

47. Urea transport via facilitate diffusion
   Urea [extracellular space] <-> Urea [cytosol]
   Genes: WP_082870493.1 or WP_082870913.1

48. Uridine transport in via proton symport
   H+ [extracellular space] + Uridine [extracellular space] -> H+ [cytosol] + Uridine [cytosol]
   Genes: WP_067578245.1

49. Uridine transport in via sodium symport
   Sodium [extracellular space] + Uridine [extracellular space] -> Sodium [cytosol] + Uridine [cytosol]
   Genes: WP_067578245.1

50. Xanthosine transport in via proton symport
   H+ [extracellular space] + Xanthosine [extracellular space] <-> H+ [cytosol] + Xanthosine [cytosol]
   Genes: WP_067588569.1

Subsystem: Transport, extracellular